Pathway: Phenylalanine, tyrosine and tryptophan biosynthesis - Sinorhizobium americanum
KEGG pathway same00400
Organism: Sinorhizobium americanum (Prokaryotes > Bacteria > Alphaproteobacteria > Sinorhizobium)
The steps and any description are KEGG's general ones. This genome's genes are matched to them by orthology.
Class: Metabolism > Amino acid metabolism

Shikimate pathway, phosphoenolpyruvate + erythrose-4P => chorismate (module M00022, complete in this genome):
(1) Phosphoenolpyruvate + D-Erythrose 4-phosphate => 2-Dehydro-3-deoxy-D-arabino-heptonate 7-phosphate. Phosphoenolpyruvate + D-Erythrose 4-phosphate + H2O <=> 2-Dehydro-3-deoxy-D-arabino-heptonate 7-phosphate + Orthophosphate (R01826, EC 2.5.1.54). Catalysed by 3-deoxy-7-phosphoheptulonate synthase: aroH (SAMCFNEI73_Ch2077).
(2) 2-Dehydro-3-deoxy-D-arabino-heptonate 7-phosphate => 3-Dehydroquinate. 2-Dehydro-3-deoxy-D-arabino-heptonate 7-phosphate <=> 3-Dehydroquinate + Orthophosphate (R03083, EC 4.2.3.4). Catalysed by 3-dehydroquinate synthase: aroB (SAMCFNEI73_Ch3046).
(3) 3-Dehydroquinate <=> 3-Dehydroshikimate. 3-Dehydroquinate <=> 3-Dehydroshikimate + H2O (R03084, EC 4.2.1.10). Catalysed by 3-dehydroquinate dehydratase II: aroQ (SAMCFNEI73_Ch1442), aroQ (SAMCFNEI73_pC1529).
(4) 3-Dehydroshikimate <=> Shikimate. Shikimate + NADP+ <=> 3-Dehydroshikimate + NADPH + H+ (R02413, EC 1.1.1.25). Catalysed by shikimate dehydrogenase: aroE (SAMCFNEI73_Ch0003).
(5) Shikimate => Shikimate 3-phosphate. ATP + Shikimate <=> ADP + Shikimate 3-phosphate (R02412, EC 2.7.1.71). Catalysed by shikimate kinase: aroK (SAMCFNEI73_Ch3047), SAMCFNEI73_pB0265, aroK (SAMCFNEI73_pC1436).
(6) Shikimate 3-phosphate <=> 5-O-(1-Carboxyvinyl)-3-phosphoshikimate. Phosphoenolpyruvate + Shikimate 3-phosphate <=> Orthophosphate + 5-O-(1-Carboxyvinyl)-3-phosphoshikimate (R03460, EC 2.5.1.19). Catalysed by 3-phosphoshikimate 1-carboxyvinyltransferase: aroA (SAMCFNEI73_Ch0261).
(7) 5-O-(1-Carboxyvinyl)-3-phosphoshikimate => Chorismate. 5-O-(1-Carboxyvinyl)-3-phosphoshikimate <=> Chorismate + Orthophosphate (R01714, EC 4.2.3.5). Catalysed by chorismate synthase: aroC (SAMCFNEI73_Ch0952).

Tryptophan biosynthesis, chorismate => tryptophan (module M00023, complete in this genome):
(1) Chorismate => Anthranilate. Chorismate + Ammonia <=> Anthranilate + Pyruvate + H2O (R00985, EC 4.1.3.27). Catalysed by anthranilate synthase: trpE (SAMCFNEI73_Ch2683). Alternatively: Chorismate + L-Glutamine <=> Anthranilate + Pyruvate + L-Glutamate (R00986, EC 4.1.3.27). Catalysed by anthranilate synthase: trpE.
(2) Anthranilate <=> N-(5-Phospho-D-ribosyl)anthranilate. N-(5-Phospho-D-ribosyl)anthranilate + Diphosphate <=> Anthranilate + 5-Phospho-alpha-D-ribose 1-diphosphate (R01073, EC 2.4.2.18). Catalysed by anthranilate phosphoribosyltransferase: trpD (SAMCFNEI73_Ch1736).
(3) N-(5-Phospho-D-ribosyl)anthranilate <=> 1-(2-Carboxyphenylamino)-1-deoxy-D-ribulose 5-phosphate (R03509, EC 5.3.1.24). Catalysed by phosphoribosylanthranilate isomerase: trpF (SAMCFNEI73_Ch0029).
(4) 1-(2-Carboxyphenylamino)-1-deoxy-D-ribulose 5-phosphate <=> Indoleglycerol phosphate. 1-(2-Carboxyphenylamino)-1-deoxy-D-ribulose 5-phosphate <=> Indoleglycerol phosphate + CO2 + H2O (R03508, EC 4.1.1.48). Catalysed by indole-3-glycerol phosphate synthase: trpC (SAMCFNEI73_Ch1735).
(5) Indoleglycerol phosphate <=> L-Tryptophan. L-Serine + Indoleglycerol phosphate <=> L-Tryptophan + D-Glyceraldehyde 3-phosphate + H2O (R02722, EC 4.2.1.20). Catalysed by tryptophan synthase alpha chain: trpA (SAMCFNEI73_Ch0031); tryptophan synthase beta chain: trpB (SAMCFNEI73_Ch0030).

Phenylalanine biosynthesis, chorismate => phenylpyruvate => phenylalanine (module M00024, complete in this genome):
(1) Chorismate <=> Prephenate (R01715, EC 5.4.99.5). Catalysed by chorismate mutase: SAMCFNEI73_Ch3625.
(2) Prephenate => Phenylpyruvate. Prephenate <=> Phenylpyruvate + H2O + CO2 (R01373, EC 4.2.1.51, 4.2.1.91). Catalysed by cyclohexadienyl dehydratase: pheC (SAMCFNEI73_pC1050); prephenate dehydratase: pheA (SAMCFNEI73_Ch0143).
(3) Phenylpyruvate <=> L-Phenylalanine. L-Phenylalanine + 2-Oxoglutarate <=> Phenylpyruvate + L-Glutamate (R00694, EC 2.6.1.1, 2.6.1.57, 2.6.1.9). Catalysed by aspartate aminotransferase: aatA (SAMCFNEI73_Ch2620), aatB (SAMCFNEI73_Ch3673), SAMCFNEI73_pC0304, aatB (SAMCFNEI73_pC0840), SAMCFNEI73_pC1368; histidinol-phosphate aminotransferase: hisC (SAMCFNEI73_Ch1122), hisC (SAMCFNEI73_Ch3032), hisC (SAMCFNEI73_Ch3652), hisC (SAMCFNEI73_pB0062); aromatic-amino-acid transaminase: tatA (SAMCFNEI73_Ch0303).

Tyrosine biosynthesis, chorismate => arogenate => tyrosine (module M00040, complete in this genome):
(1) Chorismate <=> Prephenate. Reaction R01715 (SAMCFNEI73_Ch3625), as in step 1 of module M00024.
(2) Prephenate => L-Arogenate. Oxaloacetate + L-Arogenate <=> L-Aspartate + Prephenate (R01731, EC 2.6.1.57). Catalysed by aromatic-amino-acid transaminase: tatA.
(3) L-Arogenate => L-Tyrosine. L-Arogenate + NAD+ <=> L-Tyrosine + CO2 + NADH + H+ (R00732, EC 1.3.1.43). Catalysed by cyclohexadieny/prephenate dehydrogenase: tyrC (SAMCFNEI73_Ch3031).

Tyrosine biosynthesis, chorismate => HPP => tyrosine (module M00025, partly present):
(1) Chorismate <=> Prephenate. Reaction R01715 (SAMCFNEI73_Ch3625), as in step 1 of module M00024.
(2) Prephenate <=> 3-(4-Hydroxyphenyl)pyruvate. Prephenate + NAD+ <=> 3-(4-Hydroxyphenyl)pyruvate + CO2 + NADH + H+ (R01728, EC 1.3.1.12). Catalysed by cyclohexadieny/prephenate dehydrogenase: tyrC.
(3) 3-(4-Hydroxyphenyl)pyruvate <=> L-Tyrosine. L-Tyrosine + 2-Oxoglutarate <=> 3-(4-Hydroxyphenyl)pyruvate + L-Glutamate (R00734, EC 2.6.1.1, 2.6.1.57, 2.6.1.9). Catalysed by aspartate aminotransferase: aatA, aatB, SAMCFNEI73_pC0304, SAMCFNEI73_pC1368; histidinol-phosphate aminotransferase: hisC; aromatic-amino-acid transaminase: tatA.

Further reactions:
  L-Arogenate => L-Phenylalanine. L-Arogenate <=> L-Phenylalanine + H2O + CO2 (R00691, EC 4.2.1.51, 4.2.1.91). Catalysed by cyclohexadienyl dehydratase: pheC; prephenate dehydratase: pheA.
  3-Dehydroshikimate => 3,4-Dihydroxybenzoate. 3-Dehydroshikimate <=> 3,4-Dihydroxybenzoate + H2O (R01627, EC 4.2.1.118). Catalysed by 3-dehydroshikimate dehydratase: hpd (SAMCFNEI73_pA0197), hpd (SAMCFNEI73_pC0017).
  Shikimate <=> 3-Dehydroshikimate. Shikimate + NAD+ <=> 3-Dehydroshikimate + NADH + H+ (R06847, EC 1.1.1.24). Catalysed by quinate/shikimate dehydrogenase (NAD+): aroE (SAMCFNEI73_pC0018).
  Indoleglycerol phosphate <=> Indole. Indoleglycerol phosphate <=> Indole + D-Glyceraldehyde 3-phosphate (R02340, EC 4.2.1.20). Catalysed by tryptophan synthase alpha chain: trpA; tryptophan synthase beta chain: trpB.
  Indole => L-Tryptophan. L-Serine + Indole <=> L-Tryptophan + H2O (R00674, EC 4.2.1.20). Catalysed by tryptophan synthase alpha chain: trpA; tryptophan synthase beta chain: trpB.
  Quinate <=> 3-Dehydroquinate. Quinate + NAD+ <=> 3-Dehydroquinate + NADH + H+ (R01872, EC 1.1.1.24). Catalysed by quinate/shikimate dehydrogenase (NAD+): aroE.

Compounds on the reference map, across all species:
Phosphoenolpyruvate; L-Tryptophan; L-Phenylalanine; L-Tyrosine; Anthranilate; 5-Phospho-alpha-D-ribose 1-diphosphate; Phenylpyruvate; 3,4-Dihydroxybenzoate; Chorismate; Prephenate; D-Erythrose 4-phosphate; Quinate; D-Fructose 1,6-bisphosphate; L-Aspartate 4-semialdehyde; Indole; Shikimate; 3-Hydroxybenzoate; L-Arogenate; 3-Dehydroquinate; D-Fructose 1-phosphate; 3-(4-Hydroxyphenyl)pyruvate; 5-O-(1-Carboxyvinyl)-3-phosphoshikimate; 1-(2-Carboxyphenylamino)-1-deoxy-D-ribulose 5-phosphate; 3-Dehydroshikimate; Shikimate 3-phosphate; Indoleglycerol phosphate; N-(5-Phospho-D-ribosyl)anthranilate; 2-Dehydro-3-deoxy-D-arabino-heptonate 7-phosphate; 6-Deoxy-5-ketofructose 1-phosphate; 2-Amino-3,7-dideoxy-D-threo-hept-6-ulosonic acid; L-Homophenylalanine; 2-Oxo-4-phenylbutyric acid; 2-Benzylmalic acid; 3-Benzylmalic acid; (4R,5R)-4,5-Dihydroxycyclohexa-1(6),2-diene-1-carboxylate

Modules complete in this genome:
  Shikimate pathway, phosphoenolpyruvate + erythrose-4P => chorismate (M00022)
  Tryptophan biosynthesis, chorismate => tryptophan (M00023)
  Phenylalanine biosynthesis, chorismate => phenylpyruvate => phenylalanine (M00024)
  Tyrosine biosynthesis, chorismate => arogenate => tyrosine (M00040)

Related pathways:
  Glycolysis / Gluconeogenesis; Pentose phosphate pathway; Ubiquinone and other terpenoid-quinone biosynthesis; Tyrosine metabolism; Phenylalanine metabolism; Benzoate degradation; Tryptophan metabolism; Carbon fixation by Calvin cycle; Folate biosynthesis
